Glycolate biosynthesis in Pseudogulbenkiania ferrooxidans 2002

Class: Organic acid metabolism. Proteins placed by automatic annotation (unreviewed entries).

Sub-pathway: glycolate from 2-phosphoglycolate
Step 1 of 1: phosphoglycolate phosphatase (EC 3.1.3.18). Genes: FuraDRAFT_1610 (B9Z2P7)
  2-phosphoglycolate + H2O = glycolate + phosphate [RHEA:14369]
